D-ribose degradation in Brachionus plicatilis

Class: Carbohydrate metabolism. Proteins placed by automatic annotation (unreviewed entries).

Sub-pathway: D-ribose 5-phosphate from beta-D-ribopyranose
Step 2 of 2: ribokinase (EC 2.7.1.15). Genes: BpHYR1_004807 (A0A3M7PCP4), BpHYR1_004787 (A0A3M7PX49)
  D-ribose + ATP = D-ribose 5-phosphate + ADP + H(+) [RHEA:13697]
